Organism: Linum usitatissimum
Source: PlantRegMap
Method: promoter motif matches that lie in conserved elements or pass the FunTFBS conservation filter

Targets with a functional binding site (FunTFBS) (19):
Lus10000392.g, Lus10000762.g, Lus10002212.g, Lus10002843.g, Lus10003578.g, Lus10004241.g, Lus10010162.g, Lus10011416.g, Lus10012968.g, Lus10016616.g, Lus10017078.g, Lus10018067.g, Lus10021928.g, Lus10022782.g, Lus10024170.g, Lus10034945.g, Lus10039553.g, Lus10039585.g, Lus10041101.g

Regulon: Lus10007974.g targets
